Organism: Petunia axillaris
Source: MapMan bin assignment (PLAZA 5.0)

Genes assigned to this bin (1):
- Peaxi162Scf00959g00125

MapMan bin: Cell cycle organisation > mitosis and meiosis > meiotic recombination > DNA strand exchange > RAD51c-XRCC3 accessory DSB repair heterodimer > component RAD51C
Identifier: 13.3.5.4.3.1
Parent bin: Cell cycle organisation > mitosis and meiosis > meiotic recombination > DNA strand exchange > RAD51c-XRCC3 accessory DSB repair heterodimer
